Valine, leucine, and isoleucine metabolism in Paracoccus aminophilus JCM 7686
Subsystem of EMBL GEMs Paracoccus aminophilus JCM 7686, a genome-scale metabolic model of Paracoccus aminophilus JCM 7686. It holds 18 reactions and 17 genes.
The model file names no subsystems; reactions are grouped by the subsystem or pathway that their identifiers have in BiGG, VMH, KEGG or MetaCyc, so a group may be only a fragment of its pathway.

1. 3-hydroxyisobutyryl-CoA hydrolase (3HBCOAHL), EC 3.1.2.4
   H2O + (S)-3-Hydroxyisobutyryl-CoA -> Coenzyme A + H+ + 3-Hydroxy-2-methylpropanoate  (cytosol)

2. 3-hydroxyisobutyrate dehydrogenase (HIBDkt), EC 1.1.1.35
   Nicotinamide adenine dinucleotide + 3-Hydroxy-2-methylpropanoate -> H+ + Nicotinamide adenine dinucleotide - reduced + (S)-Methylmalonate semialdehyde  (cytosol)
   Genes: WP_020949443.1

3. Acetolactate synthase (ACLS), EC 2.2.1.6
   H+ + 2 Pyruvate -> (S)-2-Acetolactate + CO2  (cytosol)
   Genes: WP_020951135.1 and WP_020951136.1

4. Ketol-acid reductoisomerase (2,3-dihydroxy-3-methylbutanoate) (KARA1), EC 1.1.1.86
   (R)-2,3-Dihydroxy-3-methylbutanoate + Nicotinamide adenine dinucleotide phosphate <-> (S)-2-Acetolactate + H+ + Nicotinamide adenine dinucleotide phosphate - reduced  (cytosol)
   Genes: WP_020950059.1

5. Acyl CoA dehydrogenase  isobutyryl CoA (ACOADH2), EC 1.3.99.2
   O2 + 2 Isobutyryl-CoA -> 2 H2O + 2 2-Methylprop-2-enoyl-CoA  (cytosol)
   Genes: WP_020951413.1 or WP_020952194.1

6. Dihydroxy-acid dehydratase (2,3-dihydroxy-3-methylbutanoate) (DHAD1), EC 4.2.1.9
   (R)-2,3-Dihydroxy-3-methylbutanoate -> 3-Methyl-2-oxobutanoate + H2O  (cytosol)
   Genes: WP_020951986.1 or WP_020952019.1

7. 2-isopropylmalate synthase (IPPS), EC 2.3.3.13
   3-Methyl-2-oxobutanoate + Acetyl-CoA + H2O -> 3-Carboxy-3-hydroxy-4-methylpentanoate + Coenzyme A + H+  (cytosol)
   Genes: WP_020950378.1 or WP_041527213.1

8. 2-isopropylmalate hydratase (IPPMIb), EC 4.2.1.33
   2-Isopropylmaleate + H2O <-> 3-Carboxy-3-hydroxy-4-methylpentanoate  (cytosol)
   Genes: WP_020949122.1 or (WP_020949120.1 and WP_020949122.1)

9. Valine transaminase (VALTA), EC 2.6.1.6
   2-Oxoglutarate + L-Valine <-> 3-Methyl-2-oxobutanoate + L-Glutamate  (cytosol)
   Genes: WP_020951678.1

10. Isoleucine transaminase (ILETA), EC 2.6.1.42
   2-Oxoglutarate + L-Isoleucine <-> (S)-3-Methyl-2-oxopentanoate + L-Glutamate  (cytosol)
   Genes: WP_020951678.1

11. Leucine transaminase (irreversible) (LEUTAi), EC 2.6.1.67
   4-Methyl-2-oxopentanoate + L-Glutamate -> 2-Oxoglutarate + L-Leucine  (cytosol)
   Genes: WP_020949183.1 or WP_020951678.1

12. 3-isopropylmalate dehydrogenase (IPMD), EC 1.1.1.85
   3-Carboxy-2-hydroxy-4-methylpentanoate + Nicotinamide adenine dinucleotide -> 3-Carboxy-4-methyl-2-oxopentanoate + H+ + Nicotinamide adenine dinucleotide - reduced  (cytosol)
   Genes: WP_020949018.1

13. 2-Oxo-4-methyl-3-carboxypentanoate decarboxylation (OMCDC), EC 1.1.1.85
   3-Carboxy-4-methyl-2-oxopentanoate + H+ -> 4-Methyl-2-oxopentanoate + CO2  (cytosol)
   Genes: none (spontaneous)

14. 3-isopropylmalate dehydratase (IPPMIa), EC 4.2.1.33
   3-Carboxy-2-hydroxy-4-methylpentanoate <-> 2-Isopropylmaleate + H2O  (cytosol)
   Genes: WP_020949122.1 or (WP_020949120.1 and WP_020949122.1)

15. L-threonine deaminase (THRD_L), EC 4.3.1.19
   L-Threonine -> 2-Oxobutanoate + Ammonium  (cytosol)
   Genes: WP_020950387.1 or WP_020951395.1

16. 2-aceto-2-hydroxybutanoate synthase (ACHBS), EC 2.2.1.6
   2-Oxobutanoate + H+ + Pyruvate -> (S)-2-Aceto-2-hydroxybutanoate + CO2  (cytosol)
   Genes: WP_020951135.1 and WP_020951136.1

17. Ketol-acid reductoisomerase (2-Acetolactate) (KARA2), EC 1.1.1.86
   (S)-2-Aceto-2-hydroxybutanoate + H+ + Nicotinamide adenine dinucleotide phosphate - reduced <-> (R)-2,3-Dihydroxy-3-methylpentanoate + Nicotinamide adenine dinucleotide phosphate  (cytosol)
   Genes: WP_020950059.1

18. Dihydroxy-acid dehydratase (2,3-dihydroxy-3-methylpentanoate) (DHAD2), EC 4.2.1.9
   (R)-2,3-Dihydroxy-3-methylpentanoate -> (S)-3-Methyl-2-oxopentanoate + H2O  (cytosol)
   Genes: WP_020951986.1 or WP_020952019.1